Glycolysis in Deinococcus radiodurans R1 ATCC 13939 DSM 20539

Genome GCF_000008565.1 (Deinococcota); 10 of 18 orthologous groups present.

- Pgi, Glucose-6-phosphate isomerase (COG0166; EC 5.3.1.9): DR_RS08900 (WP_010888377.1, 541 aa)
- PfkA, 6-phosphofructokinase, ATP- or PPi-dependent (COG0205; EC 2.7.1.11;EC 2.7.1.90): DR_RS03300 (WP_010887280.1, 334 aa)
- RbsK, 6-phosphofructokinase, ribokinase family (COG0524; EC 2.7.1.11): DR_RS03770 (WP_010887373.1, 303 aa), DR_RS07805 (WP_010888164.1, 311 aa), DR_RS11885 (WP_027480088.1, 371 aa), DR_RS13135 (WP_010889178.1, 343 aa), DR_RS13850 (WP_010889314.1, 300 aa)
- Fba, Fructose bisphosphate aldolase, class II (COG0191; EC 4.1.2.13): DR_RS08125 (WP_010888228.1, 305 aa)
- TpiA, Triosephosphate isomerase (COG0149; EC 5.3.1.1): DR_RS06890 (WP_010887980.1, 244 aa)
- GapA, Glyceraldehyde-3-phosphate dehydrogenase (COG0057; EC 1.2.1.12): DR_RS06910 (WP_010887984.1, 330 aa)
- Pgk, 3-phosphoglycerate kinase (COG0126; EC 2.7.2.3): DR_RS06905 (WP_027480023.1, 389 aa)
- ApgM, Phosphoglycerate mutase, BPG-independent, archaeal type (COG3635; EC 5.4.2.12): DR_RS11450 (WP_010888856.1, 410 aa)
- Eno, Enolase (COG0148; EC 4.2.1.11): DR_RS13575 (WP_010889260.1, 422 aa)
- PykF, Pyruvate kinase (COG0469; EC 2.7.1.40): DR_RS13570 (WP_010889259.1, 482 aa)
Not found in this genome: Glk (COG0837), Hxk (COG5026), OxdD (COG2140), Pfk2 (COG4809), Fba1 (COG3588), FbaB (COG1830), GpmA (COG0588), GpmI (COG0696)
